Carbohydrate metabolism > gluconeogenesis
Eucalyptus grandis, MapMan bin assignment (PLAZA 5.0)

Identifier: 3.10
Parent bin: Carbohydrate metabolism
Child terms with annotated genes: Carbohydrate metabolism > gluconeogenesis > phosphoenolpyruvate carboxykinase (1); Carbohydrate metabolism > gluconeogenesis > pyruvate orthophosphate dikinase activity (3); Carbohydrate metabolism > gluconeogenesis > cytosolic fructose-1,6-bisphosphatase (1)

Carbohydrate metabolism > gluconeogenesis > phosphoenolpyruvate carboxykinase (1):
- LOC104418395 (phosphoenolpyruvate carboxykinase (ATP) 1)

Carbohydrate metabolism > gluconeogenesis > pyruvate orthophosphate dikinase activity (3):
LOC104441127, LOC104425169, LOC104414937

Carbohydrate metabolism > gluconeogenesis > cytosolic fructose-1,6-bisphosphatase (1):
LOC104449602
